Organism: Veillonella dispar ATCC 17748
Category: Metabolite Pathway / Metabolic
Propagated by homology from SMP0000797

Description
Taurine enters into the cytoplasm through a taurine ATP-binding cassette (ABC) transporters. Once inside, the enzyme taurine dioxygenase encourages the interaction between taurine, oxoglutaric acid and oxygen resulting in the release of succinic acid, sulfite, aminoacetaldehyde, and carbon dioxide.

Compounds and other labels in the diagram
Aminoacetaldehyde; Oxoglutaric acid; Protein; Succinic acid; Sulfite; Taurine

Pathway: Taurine Metabolism (SMP0382199)